A KEGG organism pathway
Organism: Thermococcus onnurineus (Prokaryotes > Archaea > Methanobacteriota > Thermococcus)
Genes are placed on KEGG's reference pathway by orthology. The organism may not use every step.

[Genes]
- TON_0112: SSU ribosomal protein S2P [K02967]
- SSU ribosomal protein S3P (TON_0072): (rps3P) [K02982]
- TON_0103: SSU ribosomal protein S4P [K02986]
- TON_0086: SSU ribosomal protein S5P [K02988]
- TON_0223: ribosomal protein S7 [K02992]
- TON_0081: SSU ribosomal protein S8P [K02994]
- TON_0108: SSU ribosomal protein S9P [K02996]
- TON_0751: SSU ribosomal protein S10P [K02946]
- TON_0104: SSU ribosomal protein S11P [K02948]
- TON_0222: ribosomal protein S12 [K02950]
- TON_0102: SSU ribosomal protein S13P [K02952]
- TON_0080: SSU ribosomal protein S14P [K02954]
- TON_0517: SSU ribosomal protein S15P [K02956]
- TON_0075: hypothetical 30S ribosomal protein S17 [K02961]
- TON_0070: SSU ribosomal protein S19P [K02965]
- TON_0520: SSU ribosomal protein S3AE [K02984]
- TON_0078: SSU ribosomal protein S4E [K02987]
- TON_1945: SSU ribosomal protein S6E [K02991]
- TON_0354: SSU ribosomal protein S8E [K02995]
- TON_1230: SSU ribosomal protein S17E [K02962]
- TON_1103: SSU ribosomal protein S19E [K02966]
- TON_1910: SSU ribosomal protein S24E [K02974]
- TON_0236: SSU ribosomal protein S27E [K02978]
- TON_1909: SSU ribosomal protein S27AE [K02977]
- TON_0953: SSU ribosomal protein S28E [K02979]
- TON_0180: LSU ribosomal protein L1P [K02863]
- TON_0069: LSU ribosomal protein L2P [K02886]
- TON_0066: LSU ribosomal protein L3P [K02906]
- TON_0079: LSU ribosomal protein L5P [K02931]
- TON_0082: LSU ribosomal protein L6P [K02933]
- TON_0181: LSU ribosomal protein L10E [K02864]
- TON_0179: LSU ribosomal protein L11P [K02867]
- TON_0182: LSU ribosomal protein L12A [K02869]
- TON_0107: LSU ribosomal protein L13P [K02871]
- TON_0076: LSU ribosomal protein L14P [K02874]
- TON_0088: LSU ribosomal protein L15P [K02876]
- TON_0085: LSU ribosomal protein L18P [K02881]
- TON_0071: LSU ribosomal protein L22P [K02890]
- LSU ribosomal protein L23P (TON_0068): (rpl23P) [K02892]
- TON_0077: LSU ribosomal protein L24P [K02895]
- TON_0073: LSU ribosomal protein L29P [K02904]
- TON_0087: LSU ribosomal protein L30P [K02907]
- TON_0067: LSU ribosomal protein L4P [K02930]
- TON_0954: LSU ribosomal protein L7AE [K02936]
- TON_0063: LSU ribosomal protein L10E [K02866]
- TON_0094: LSU ribosomal protein L14E [K02875]
- TON_0144: LSU ribosomal protein L15E [K02877]
- TON_0106: hypothetical 50S ribosomal protein L18 [K02883]
- TON_0084: LSU ribosomal protein L19E [K02885]
- TON_0406: LSU ribosomal protein L21E [K02889]
- TON_0952: LSU ribosomal protein L24E [K02896]
- TON_0220: ribosomal protein 30 [K02908]
- TON_1108: LSU ribosomal protein L31E [K02910]
- TON_0083: LSU ribosomal protein L32E [K02912]
- TON_0092: LSU ribosomal protein L34E [K02915]
- TON_0649: LSU ribosomal protein L35AE [K02917]
- TON_0645: LSU ribosomal protein L37E [K02922]
- TON_0455: LSU ribosomal protein L37AE [K02921]
- TON_1109: LSU ribosomal protein L39E [K02924]
- TON_0113: LSU ribosomal protein L40E [K02927]
- TON_1922: LSU ribosomal protein L41E [K02928]
- TON_0235: LSU ribosomal protein L44E [K02929]
- TON_1106: LSU ribosomal protein L20A [K02944]
- TON_1979: 16S ribosomal RNA [K01977]
- TON_1980: 23S ribosomal RNA [K01980]
- TON_1977: 7S ribosomal RNA [K01985]
- TON_1981: 5S ribosomal RNA [K01985]

This pathway is Ribosome - Thermococcus onnurineus.
KEGG pathway ton03010
Class: Genetic Information Processing > Translation
